L-tryptophan biosynthesis in Halostagnicola larsenii XH-48

Class: Amino-acid biosynthesis. Proteins placed by automatic annotation (unreviewed entries).

Sub-pathway: L-tryptophan from chorismate
Step 1 of 5: anthranilate synthase (EC 4.1.3.27). Genes: trpE (HALLA_14615, W0JMA4), HALLA_07430 (W0JNG0), HALLA_02060 (W0JU48)
  chorismate + L-glutamine = anthranilate + pyruvate + L-glutamate + H(+) [RHEA:21732]
Step 2 of 5: anthranilate phosphoribosyltransferase (EC 2.4.2.18). Genes: trpD (HALLA_14605, W0JMM9)
  N-(5-phospho-beta-D-ribosyl)anthranilate + diphosphate = 5-phospho-alpha-D-ribose 1-diphosphate + anthranilate [RHEA:11768]
Step 3 of 5: phosphoribosylanthranilate isomerase (EC 5.3.1.24). Genes: trpF (HALLA_14610, W0JRP7)
  N-(5-phospho-beta-D-ribosyl)anthranilate = 1-(2-carboxyphenylamino)-1-deoxy-D-ribulose 5-phosphate [RHEA:21540]
Step 4 of 5: indole-3-glycerol-phosphate synthase (EC 4.1.1.48). Genes: trpC (HALLA_07785, W0JJ82)
  1-(2-carboxyphenylamino)-1-deoxy-D-ribulose 5-phosphate + H(+) = (1S,2R)-1-C-(indol-3-yl)glycerol 3-phosphate + CO2 + H2O [RHEA:23476]
Step 5 of 5: tryptophan synthase (EC 4.2.1.20). Genes: trpB (HALLA_07790, W0JNB9), trpA (HALLA_07795, W0JP78), trpB (HALLA_16255, W0JSD6)
  (1S,2R)-1-C-(indol-3-yl)glycerol 3-phosphate + L-serine = D-glyceraldehyde 3-phosphate + L-tryptophan + H2O [RHEA:10532]

Not placed at a step:
Member: isochorismate synthase (EC 5.4.4.2). Genes: HALLA_11545 (W0JR07)
  chorismate = isochorismate [RHEA:18985]
